UMP biosynthesis via de novo pathway in Niveispirillum lacus

Class: Pyrimidine metabolism. Proteins placed by automatic annotation (unreviewed entries).

Sub-pathway: (S)-dihydroorotate from bicarbonate
Step 1 of 3: carbamoyl-phosphate synthase (glutamine-hydrolyzing) (EC 6.3.5.5); glutaminase (EC 3.5.1.2). Genes: carA (CHU95_17510, A0A255YWY6)
  hydrogencarbonate + L-glutamine + 2 ATP + H2O = carbamoyl phosphate + L-glutamate + 2 ADP + phosphate + 2 H(+) [RHEA:18633]
  L-glutamine + H2O = L-glutamate + NH4(+) [RHEA:15889]
Step 1 of 3: carbamoyl-phosphate synthase (glutamine-hydrolyzing) (EC 6.3.5.5); carbamoyl-phosphate synthase (ammonia) (EC 6.3.4.16). Genes: carB (CHU95_13530, A0A255YW16)
  hydrogencarbonate + L-glutamine + 2 ATP + H2O = carbamoyl phosphate + L-glutamate + 2 ADP + phosphate + 2 H(+) [RHEA:18633]
  hydrogencarbonate + NH4(+) + 2 ATP = carbamoyl phosphate + 2 ADP + phosphate + 2 H(+) [RHEA:18029]
Step 2 of 3: aspartate carbamoyltransferase (EC 2.1.3.2). Genes: pyrB (CHU95_15455, A0A255YX20)
  carbamoyl phosphate + L-aspartate = N-carbamoyl-L-aspartate + phosphate + H(+) [RHEA:20013]
Step 3 of 3: dihydroorotase (EC 3.5.2.3). Genes: pyrC (CHU95_12960, A0A255YVU8)
  (S)-dihydroorotate + H2O = N-carbamoyl-L-aspartate + H(+) [RHEA:24296]

Sub-pathway: orotate from (S)-dihydroorotate (quinone route)
Step 1 of 1: dihydroorotate dehydrogenase (quinone) (EC 1.3.5.2). Genes: pyrD (CHU95_16095, A0A255YUJ6)
  (S)-dihydroorotate + a quinone = orotate + a quinol [RHEA:30187]

Sub-pathway: UMP from orotate
Step 1 of 2: orotate phosphoribosyltransferase (EC 2.4.2.10). Genes: pyrE (CHU95_12955, A0A255YVR7)
  orotidine 5'-phosphate + diphosphate = orotate + 5-phospho-alpha-D-ribose 1-diphosphate [RHEA:10380]
Step 2 of 2: orotidine-5'-phosphate decarboxylase (EC 4.1.1.23). Genes: pyrF (CHU95_06810, A0A255Z3E2)
  orotidine 5'-phosphate + H(+) = UMP + CO2 [RHEA:11596]
